Malonyl-CoA biosynthesis in Arenimonas composti TR7-09 = DSM 18010

Class: Lipid metabolism. Proteins placed by automatic annotation (unreviewed entries).

Sub-pathway: malonyl-CoA from acetyl-CoA
Step 1 of 1: biotin carboxylase (EC 6.3.4.14). Genes: P873_12155 (A0A091BCD7)
  N(6)-biotinyl-L-lysyl-[protein] + hydrogencarbonate + ATP = N(6)-carboxybiotinyl-L-lysyl-[protein] + ADP + phosphate + H(+) [RHEA:13501]
Step 1 of 1: acetyl-CoA carboxytransferase (EC 2.1.3.15). Genes: accD (P873_09350, A0A091BAQ3), accA (P873_09740, A0A091BFQ5)
  N(6)-carboxybiotinyl-L-lysyl-[protein] + acetyl-CoA = N(6)-biotinyl-L-lysyl-[protein] + malonyl-CoA [RHEA:54728]
